Organism: Tauraco erythrolophus. Proteins placed by automatic annotation (unreviewed entries).

Sub-pathway: IMP from 5-formamido-1-(5-phospho-D-ribosyl)imidazole-4-carboxamide
Step 1 of 1: IMP cyclohydrolase (EC 3.5.4.10); phosphoribosylaminoimidazolecarboxamide formyltransferase (EC 2.1.2.3). Genes: N340_13433 (A0A093CWE8)
  IMP + H2O = 5-formamido-1-(5-phospho-D-ribosyl)imidazole-4-carboxamide [RHEA:18445]
  (6R)-10-formyltetrahydrofolate + 5-amino-1-(5-phospho-beta-D-ribosyl)imidazole-4-carboxamide = 5-formamido-1-(5-phospho-D-ribosyl)imidazole-4-carboxamide + (6S)-5,6,7,8-tetrahydrofolate [RHEA:22192]
  10-formyldihydrofolate + 5-amino-1-(5-phospho-beta-D-ribosyl)imidazole-4-carboxamide = 5-formamido-1-(5-phospho-D-ribosyl)imidazole-4-carboxamide + 7,8-dihydrofolate [RHEA:59144]

Sub-pathway: N(1)-(5-phospho-D-ribosyl)glycinamide from 5-phospho-alpha-D-ribose 1-diphosphate
Step 1 of 2: amidophosphoribosyltransferase (EC 2.4.2.14). Genes: N340_14707 (A0A093EQA4)
  5-phospho-beta-D-ribosylamine + L-glutamate + diphosphate = 5-phospho-alpha-D-ribose 1-diphosphate + L-glutamine + H2O [RHEA:14905]

Pathway: IMP biosynthesis via de novo pathway (purine metabolism) in Tauraco erythrolophus.
